Organism: Burkholderia paludis. Proteins placed by automatic annotation (unreviewed entries).

Sub-pathway: (S)-tetrahydrodipicolinate from L-aspartate
Step 1 of 4: aspartate kinase (EC 2.7.2.4). Genes: BPA30113_04233 (A0A6J5EEX7)
  L-aspartate + ATP = 4-phospho-L-aspartate + ADP [RHEA:23776]
Step 2 of 4: aspartate-semialdehyde dehydrogenase (EC 1.2.1.11). Genes: BPA30113_00020 (A0A6J5DAT9), asd (BPA30113_00103, A0A6J5DCT7)
  L-aspartate 4-semialdehyde + phosphate + NADP(+) = 4-phospho-L-aspartate + NADPH + H(+) [RHEA:24284]
Step 3 of 4: 4-hydroxy-tetrahydrodipicolinate synthase (EC 4.3.3.7). Genes: dapA (BPA30113_04208, A0A6J5EI25), dapA (BPA30113_03066, A0A6J5EP25)
  L-aspartate 4-semialdehyde + pyruvate = (2S,4S)-4-hydroxy-2,3,4,5-tetrahydrodipicolinate + H2O + H(+) [RHEA:34171]
Step 4 of 4: 4-hydroxy-tetrahydrodipicolinate reductase (EC 1.17.1.8). Genes: dapB (BPA30113_03723, A0A6J5E4J5)
  (S)-2,3,4,5-tetrahydrodipicolinate + NADP(+) + H2O = (2S,4S)-4-hydroxy-2,3,4,5-tetrahydrodipicolinate + NADPH + H(+) [RHEA:35331]
  (S)-2,3,4,5-tetrahydrodipicolinate + NAD(+) + H2O = (2S,4S)-4-hydroxy-2,3,4,5-tetrahydrodipicolinate + NADH + H(+) [RHEA:35323]

Sub-pathway: LL-2,6-diaminopimelate from (S)-tetrahydrodipicolinate (succinylase route)
Step 1 of 3: 2,3,4,5-tetrahydropyridine-2,6-dicarboxylate N-succinyltransferase (EC 2.3.1.117). Genes: dapD (BPA30113_04280, A0A6J5ESN7)
  (S)-2,3,4,5-tetrahydrodipicolinate + succinyl-CoA + H2O = (S)-2-succinylamino-6-oxoheptanedioate + CoA [RHEA:17325]
Step 3 of 3: succinyl-diaminopimelate desuccinylase (EC 3.5.1.18). Genes: dapE (BPA30113_04278, A0A6J5ER60)
  N-succinyl-(2S,6S)-2,6-diaminopimelate + H2O = (2S,6S)-2,6-diaminopimelate + succinate [RHEA:22608]

Sub-pathway: DL-2,6-diaminopimelate from LL-2,6-diaminopimelate
Step 1 of 1: diaminopimelate epimerase (EC 5.1.1.7). Genes: dapF (BPA30113_03556, A0A6J5DML7), dapF (BPA30113_03878, A0A6J5EEA0), dapF (BPA30113_07148, A0A6J5F6Y8)
  (2S,6S)-2,6-diaminopimelate = meso-2,6-diaminopimelate [RHEA:15393]

Sub-pathway: L-lysine from DL-2,6-diaminopimelate
Step 1 of 1: diaminopimelate decarboxylase (EC 4.1.1.20). Genes: lysA (BPA30113_01388, A0A6J5DMI9)
  meso-2,6-diaminopimelate + H(+) = L-lysine + CO2 [RHEA:15101]

Pathway: L-lysine biosynthesis via DAP pathway (amino-acid biosynthesis) in Burkholderia paludis.
